Organism: Oryza sativa ssp. indica
Source: MapMan bin assignment (PLAZA 5.0)

Genes assigned to this bin (4):
OsR498G0714561800.01 OsR498G0714562400.01 OsR498G0714563000.01 OsR498G0815393200.01

MapMan bin: Solute transport > carrier-mediated transport > nucleoside transporter (ENT)
Identifier: 24.2.16
Parent bin: Solute transport > carrier-mediated transport
